A KEGG organism pathway
Organism: Dyella telluris (Prokaryotes > Bacteria > other Gammaproteobacteria > Dyella)
Projected from a reference pathway through KEGG orthologs, so not all of it need apply to this organism.

Reaction sequence 1:
(1) L-Glutamate => L-Glutamyl 5-phosphate. ATP + L-Glutamate <=> ADP + L-Glutamyl 5-phosphate (R00239, EC 2.7.2.11). Catalysed by glutamate 5-kinase: proB (H8F01_16060).
(2) L-Glutamyl 5-phosphate => L-Glutamate 5-semialdehyde. L-Glutamate 5-semialdehyde + Orthophosphate + NADP+ <=> L-Glutamyl 5-phosphate + NADPH + H+ (R03313, EC 1.2.1.41). Catalysed by glutamate-5-semialdehyde dehydrogenase: H8F01_16065.
(3) L-Glutamate 5-semialdehyde <=> (S)-1-Pyrroline-5-carboxylate. L-Glutamate 5-semialdehyde <=> (S)-1-Pyrroline-5-carboxylate + H2O (R03314). Non-enzymatic.
(4) (S)-1-Pyrroline-5-carboxylate <=> L-Proline. L-Proline + NADP+ <=> (S)-1-Pyrroline-5-carboxylate + NADPH + H+ (R01251, EC 1.5.1.2). Catalysed by pyrroline-5-carboxylate reductase: H8F01_14470.

Reaction sequence 2:
(1) L-Proline => (S)-1-Pyrroline-5-carboxylate. L-Proline + Quinone <=> (S)-1-Pyrroline-5-carboxylate + Hydroquinone (R01253, EC 1.5.5.2). Catalysed by RHH-type transcriptional regulator, proline utilization regulon repressor / proline dehydrogenase / delta 1-pyrroline-5-carboxylate dehydrogenase: putA (H8F01_11825).
(2) (S)-1-Pyrroline-5-carboxylate <=> L-Glutamate 5-semialdehyde. L-Glutamate 5-semialdehyde <=> (S)-1-Pyrroline-5-carboxylate + H2O (R03314). Non-enzymatic.
(3) L-Glutamate 5-semialdehyde => L-Glutamate. L-Glutamate 5-semialdehyde + NADP+ + H2O <=> L-Glutamate + NADPH + H+ (R13148, EC 1.2.1.88). Catalysed by RHH-type transcriptional regulator, proline utilization regulon repressor / proline dehydrogenase / delta 1-pyrroline-5-carboxylate dehydrogenase: putA.

Reaction sequence 3 (genes listed for only part of it):
(1) L-Arginine => Agmatine. L-Arginine <=> Agmatine + CO2 (R00566, EC 4.1.1.19). Catalysed by arginine decarboxylase: H8F01_08795; arginine decarboxylase: speA (H8F01_10520).
(2) Agmatine => Putrescine. Reaction R01157. No gene is listed for this step.
(3) New starting compound: S-Adenosyl-L-methionine => S-Adenosylmethioninamine. S-Adenosyl-L-methionine + H+ <=> S-Adenosylmethioninamine + CO2 (R00178, EC 4.1.1.50). Catalysed by S-adenosylmethionine decarboxylase: speD (H8F01_12510).
(4) S-Adenosylmethioninamine + Putrescine => Spermidine. S-Adenosylmethioninamine + Putrescine <=> 5'-Methylthioadenosine + Spermidine (R01920, EC 2.5.1.16). Catalysed by spermidine synthase: speE (H8F01_10515).

Further reactions:
- N4-Acetylaminobutanal => 4-Acetamidobutanoate. N4-Acetylaminobutanal + NAD+ + H2O <=> 4-Acetamidobutanoate + NADH + H+ (R05050, EC 1.2.1.3). Catalysed by aldehyde dehydrogenase (NAD+): H8F01_02015.
- gamma-L-Glutamylputrescine => gamma-Glutamyl-gamma-aminobutyraldehyde. gamma-L-Glutamylputrescine + H2O + Oxygen <=> gamma-Glutamyl-gamma-aminobutyraldehyde + Ammonia + Hydrogen peroxide (R07415, EC 1.4.3.-). Catalysed by gamma-glutamylputrescine oxidase: H8F01_18130.
- (S)-1-Pyrroline-5-carboxylate <=> L-Proline. L-Proline + NAD+ <=> (S)-1-Pyrroline-5-carboxylate + NADH + H+ (R01248, EC 1.5.1.2). Catalysed by pyrroline-5-carboxylate reductase: H8F01_14470.
- L-Arginine => L-Ornithine. L-Arginine + H2O <=> L-Ornithine + Urea (R00551, EC 3.5.3.1). Catalysed by arginase: rocF (H8F01_06560).
- 4-Guanidinobutanamide => 4-Guanidinobutanoate. 4-Guanidinobutanamide + H2O <=> 4-Guanidinobutanoate + Ammonia (R03180, EC 3.5.1.4). Catalysed by amidase: H8F01_20705.
- N-Carbamoylputrescine => Putrescine. N-Carbamoylputrescine + H2O <=> Putrescine + CO2 + Ammonia (R01152, EC 3.5.1.53). Catalysed by N-carbamoylputrescine amidase: H8F01_18300.
- 4-Aminobutyraldehyde => 4-Aminobutanoate. 4-Aminobutyraldehyde + NADP+ + H2O <=> 4-Aminobutanoate + NADPH + H+ (R01986, EC 1.2.1.3). Catalysed by aldehyde dehydrogenase (NAD+): H8F01_02015.
- 4-Aminobutyraldehyde => 4-Aminobutanoate. 4-Aminobutyraldehyde + NAD+ + H2O <=> 4-Aminobutanoate + NADH + H+ (R02549, EC 1.2.1.3). Catalysed by aldehyde dehydrogenase (NAD+): H8F01_02015.
- Creatinine <=> Creatine. Creatinine + H2O <=> Creatine (R01884, EC 3.5.2.10). Catalysed by creatinine amidohydrolase: H8F01_02745.
- L-Glutamate 5-semialdehyde => L-Glutamate. L-Glutamate 5-semialdehyde + NAD+ + H2O <=> L-Glutamate + NADH + H+ (R00245, EC 1.2.1.88). Catalysed by RHH-type transcriptional regulator, proline utilization regulon repressor / proline dehydrogenase / delta 1-pyrroline-5-carboxylate dehydrogenase: putA.
- (S)-1-Pyrroline-5-carboxylate => L-Glutamate. (S)-1-Pyrroline-5-carboxylate + NAD+ + 2 H2O <=> L-Glutamate + NADH + H+ (R00707, EC 1.2.1.88). Catalysed by RHH-type transcriptional regulator, proline utilization regulon repressor / proline dehydrogenase / delta 1-pyrroline-5-carboxylate dehydrogenase: putA.
- L-Proline => Hydroxyproline. L-Proline + 2-Oxoglutarate + Oxygen <=> Hydroxyproline + Succinate + CO2 (R01252, EC 1.14.11.2). Catalysed by prolyl 4-hydroxylase: H8F01_07405.
- L-1-Pyrroline-3-hydroxy-5-carboxylate => Hydroxyproline. Hydroxyproline + NAD+ <=> L-1-Pyrroline-3-hydroxy-5-carboxylate + NADH + H+ (R03291, EC 1.5.1.2). Catalysed by pyrroline-5-carboxylate reductase: H8F01_14470.
- L-1-Pyrroline-3-hydroxy-5-carboxylate => Hydroxyproline. Hydroxyproline + NADP+ <=> L-1-Pyrroline-3-hydroxy-5-carboxylate + NADPH + H+ (R03293, EC 1.5.1.2). Catalysed by pyrroline-5-carboxylate reductase: H8F01_14470.
- L-4-Hydroxyglutamate semialdehyde => L-erythro-4-Hydroxyglutamate. L-erythro-4-Hydroxyglutamate + NADH + H+ <=> L-4-Hydroxyglutamate semialdehyde + NAD+ + H2O (R05051, EC 1.2.1.88). Catalysed by RHH-type transcriptional regulator, proline utilization regulon repressor / proline dehydrogenase / delta 1-pyrroline-5-carboxylate dehydrogenase: putA.
- L-erythro-4-Hydroxyglutamate => (4R)-4-Hydroxy-2-oxoglutarate. L-erythro-4-Hydroxyglutamate + 2-Oxoglutarate <=> (4R)-4-Hydroxy-2-oxoglutarate + L-Glutamate (R05052, EC 2.6.1.1). Catalysed by aspartate aminotransferase: H8F01_02255.
- L-1-Pyrroline-3-hydroxy-5-carboxylate => L-erythro-4-Hydroxyglutamate. L-1-Pyrroline-3-hydroxy-5-carboxylate + NAD+ + 2 H2O <=> L-erythro-4-Hydroxyglutamate + NADH + H+ (R04444, EC 1.2.1.88). Catalysed by RHH-type transcriptional regulator, proline utilization regulon repressor / proline dehydrogenase / delta 1-pyrroline-5-carboxylate dehydrogenase: putA.
- L-1-Pyrroline-3-hydroxy-5-carboxylate => L-erythro-4-Hydroxyglutamate. L-1-Pyrroline-3-hydroxy-5-carboxylate + NADP+ + 2 H2O <=> L-erythro-4-Hydroxyglutamate + NADPH + H+ (R04445, EC 1.2.1.88). Catalysed by RHH-type transcriptional regulator, proline utilization regulon repressor / proline dehydrogenase / delta 1-pyrroline-5-carboxylate dehydrogenase: putA.
- Peptide => L-Proline. Peptide + H2O <=> L-Proline + Peptide (R00135, EC 3.4.11.5). Catalysed by proline iminopeptidase: pip (H8F01_11560), pip (H8F01_15125).

This pathway is Arginine and proline metabolism - Dyella telluris.
KEGG pathway dtl00330
Class: Metabolism > Amino acid metabolism

Modules complete in this genome:
- Proline biosynthesis, glutamate => proline (M00015)
- Proline degradation, proline => glutamate (M00970)
